RNA processing > organelle machinery > pre-mRNA splicing > mitochondrial RNA splicing > group-II intron splicing > RNA helicase (PMH)
Aquilegia oxysepala, MapMan bin assignment (PLAZA 5.0)

Identifier: 16.11.4.2.1.4
Parent bin: RNA processing > organelle machinery > pre-mRNA splicing > mitochondrial RNA splicing > group-II intron splicing

Genes assigned to this bin (2):
- Aqoxy6G02812
- Aqoxy5G01251
